Adenosylcobalamin biosynthesis in Lentzea xinjiangensis

Class: Cofactor biosynthesis. Proteins placed by automatic annotation (unreviewed entries).

Sub-pathway: cob(II)yrinate a,c-diamide from precorrin-2 (aerobic route)
Step 9 of 10: hydrogenobyrinic acid a,c-diamide synthase (glutamine-hydrolyzing) (EC 6.3.5.9). Genes: cobB (SAMN05216188_13231, A0A1H9WCZ2)
  hydrogenobyrinate + 2 L-glutamine + 2 ATP + 2 H2O = hydrogenobyrinate a,c-diamide + 2 L-glutamate + 2 ADP + 2 phosphate + 2 H(+) [RHEA:12544]

Sub-pathway: adenosylcobalamin from cob(II)yrinate a,c-diamide
Step 2 of 7: corrinoid adenosyltransferase (EC 2.5.1.17). Genes: SAMN05216188_1097 (A0A1H9ME86)
  2 cob(II)alamin + reduced [electron-transfer flavoprotein] + 2 ATP = 2 adenosylcob(III)alamin + 2 triphosphate + oxidized [electron-transfer flavoprotein] + 3 H(+) [RHEA:28671]
  2 cob(II)yrinate a,c diamide + reduced [electron-transfer flavoprotein] + 2 ATP = 2 adenosylcob(III)yrinate a,c-diamide + 2 triphosphate + oxidized [electron-transfer flavoprotein] + 3 H(+) [RHEA:11528]
Step 5 of 7: adenosylcobinamide-phosphate guanylyltransferase (EC 2.7.7.62); adenosylcobinamide kinase (EC 2.7.1.156). Genes: SAMN05216188_104236 (A0A1H9HWN4)
  adenosylcob(III)inamide phosphate + GTP + H(+) = adenosylcob(III)inamide-GDP + diphosphate [RHEA:22712]
  adenosylcob(III)inamide + GTP = adenosylcob(III)inamide phosphate + GDP + H(+) [RHEA:15765]
  adenosylcob(III)inamide + ATP = adenosylcob(III)inamide phosphate + ADP + H(+) [RHEA:15769]
Step 7 of 7: adenosylcobinamide-GDP ribazoletransferase (EC 2.7.8.26). Genes: cobS (SAMN05216188_104234, A0A1H9HWM1)
  alpha-ribazole + adenosylcob(III)inamide-GDP = adenosylcob(III)alamin + GMP + H(+) [RHEA:16049]
  alpha-ribazole 5'-phosphate + adenosylcob(III)inamide-GDP = adenosylcob(III)alamin 5'-phosphate + GMP + H(+) [RHEA:23560]

Not placed at a step:
Other members. Genes: cobD (SAMN05216188_10274, A0A1H9DAJ6), SAMN05216188_111232 (A0A1H9PB66), SAMN05216188_111233 (A0A1H9PBG4), SAMN05216188_111235 (A0A1H9PBI5), SAMN05216188_111234 (A0A1H9PBI6), SAMN05216188_111236 (A0A1H9PBQ9), SAMN05216188_13230 (A0A1H9WBP0), cobQ (SAMN05216188_13264, A0A1H9WDZ6)
